Carbohydrate-active enzymes of one genome, by CAZy family (locus or protein name [GenBank protein]).
Glycoside Hydrolases (GH) in 14 proteins; GlycosylTransferases (GT) in 15 proteins; Polysaccharide Lyases (PL) in 2 proteins; Carbohydrate Esterases (CE) in 6 proteins; Carbohydrate-Binding Modules (CBM) in 9 proteins

GH13 (1): ATY39_01430 [AMW98195.1]
GH23 (1): ATY39_01520 [AMX00985.1]
GH25 (4): ATY39_08925 [AMW99568.1]; ATY39_07855 [AMW99387.1]; ATY39_07745 (fragment) [AMW99368.1]; ATY39_07740 (fragment) [AMW99367.1]
GH32 (1): ATY39_06700 [AMW99178.1]
GH73 (2): ATY39_17070 [AMX00942.1]; ATY39_17065 [AMX00941.1]
GH73+CBM50 (1): ATY39_07135 [AMW99258.1]
GH126 (1): ATY39_00800 [AMW98081.1]
GHnc (1): ATY39_07415 [AMW99308.1]
GT2 (2): ATY39_17020 [AMX00932.1]; ATY39_00815 [AMW98084.1]
GT4 (4): ATY39_00590 [AMW98042.1]; ATY39_17060 [AMX00940.1]; ATY39_08960 [AMX01054.1]; ATY39_03885 [AMW98656.1]
GT26 (1): ATY39_00980 [AMW98114.1]
GT28 (1): ATY39_09410 [AMX01060.1]
GT51 (3): ATY39_08315 [AMW99455.1]; ATY39_09780 [AMW99702.1]; ATY39_16615 [AMX00858.1]
GT119 (3): ATY39_12635 [AMX00180.1]; ATY39_02205 [AMW98341.1]; ATY39_02015 [AMW98304.1]
GTnc (1): ATY39_16300 [AMX00800.1]
PL9 (2): ATY39_00610 (fragment) [AMW98046.1]; ATY39_05985 [AMW99046.1]
CE4 (5): ATY39_16200 (fragment) [AMX00784.1]; ATY39_11065 [AMW99915.1]; ATY39_09420 [AMW99659.1]; ATY39_13075 [AMX01115.1]; ATY39_11700 [AMX00029.1]
CE9 (1): ATY39_03940 [AMW98666.1]
CBM50 (4): ATY39_00910 [AMW98101.1]; ATY39_08430 [AMW99478.1]; ATY39_13925 [AMX00412.1]; ATY39_14690 [AMX00553.1]
CBM50+CBM50 (1): ATY39_16020 [AMX00751.1]
CBM50+CBM50+CBM50+CBM50 (1): ATY39_00995 [AMW98117.1]
CBM50+CBM50+GH18 (1): ATY39_05265 [AMW98915.1]
CBM50+GH18 (1): ATY39_15205 [AMX00645.1]

Together, these records describe Rummeliibacillus stabekisii PP9.